Organism: Saccharum spontaneum
Source: MapMan bin assignment (PLAZA 5.0)

Subgroup 1 (15):
Sspon.02G0021630-1A, Sspon.06G0009230-2C, Sspon.02G0021630-2D, Sspon.06G0009230-1A, Sspon.02G0021630-1T, Sspon.06G0023040-1B, Sspon.04G0007930-3C, Sspon.05G0027300-1B, Sspon.01G0053520-2D, Sspon.05G0027300-2C, Sspon.06G0009230-1T, Sspon.05G0027300-1P, Sspon.05G0027300-2P, Sspon.04G0007930-2B, Sspon.04G0007930-1A

MapMan bin: External stimuli response > pathogen > defense mechanisms > defensin activities
Identifier: 26.9.3.2
Parent bin: External stimuli response > pathogen > defense mechanisms
Child terms with annotated genes: External stimuli response > pathogen > defense mechanisms > defensin activities > defensin (PDF2) (15)
